L-phenylalanine biosynthesis in Methylobacterium nonmethylotrophicum

Class: Amino-acid biosynthesis. Proteins placed by automatic annotation (unreviewed entries).

Sub-pathway: phenylpyruvate from prephenate
Step 1 of 1: prephenate dehydratase (EC 4.2.1.51). Genes: EU555_24615 (A0A4Z0NKW1)
  prephenate + H(+) = 3-phenylpyruvate + CO2 + H2O [RHEA:21648]
